KDO(2)-lipid A biosynthesis in Paracoccus chinensis

Class: Glycolipid biosynthesis. Proteins placed by automatic annotation (unreviewed entries).

Other members. Genes: acpP (SAMN04487971_102199, A0A1G9DSQ3)
